Pathway: Vancomycin resistance - Plesiomonas shigelloides
KEGG pathway pshi01502
Organism: Plesiomonas shigelloides (Prokaryotes > Bacteria > Enterobacteria > Plesiomonas)
Derived from the reference map by orthology, which does not show that the pathway is active here.
Only part of this genome's gene assignments is listed here.
Class: Human Diseases > Drug resistance: antimicrobial

Genes
  mraY (SAMEA2665130_0385): Phospho-N-acetylmuramoyl-pentapeptide-transferase [K01000; EC 2.7.8.13]
  alr (SAMEA2665130_2722): Alanine racemase, biosynthetic [K01775; EC 5.1.1.1]
  ddlB (SAMEA2665130_0390): D-alanine--D-alanine ligase B [K01921; EC 6.3.2.4]
  murF (SAMEA2665130_0384): UDP-N-acetylmuramoyl-tripeptide--D-alanyl-D-alanine ligase [K01929; EC 6.3.2.10]
  murG (SAMEA2665130_0388): UDP-N-acetylglucosamine--N-acetylmuramyl-(pentapeptide) pyrophosphoryl-undecaprenol N-acetylglucosamine transferase [K02563; EC 2.4.1.227]
